Reactive oxygen species (ROS) homeostasis

Organism: Capsicum annuum
Source: Plant Reactome R-CAN-9607141

Inferred computationally, by protein orthology, from the curated rice pathway; names of forms and residue numbers follow that pathway's proteins.

Part of: Detoxification; Root angle formation: elongation and curvature response
Contains the pathways:
- Generation of superoxide radicals
- Removal of superoxide radicals

Participating genes (sub-pathways included) (13): LOC107842480, LOC107847894, LOC107851235, LOC107865476, LOC107873096, LOC107873354, T459_00187, T459_03447, T459_15098, T459_16392, T459_19323, T459_29721, T459_34097
Oryza sativa Japonica Group genes: CPK13, CPK5, RBOHE, RBOHF